XMP biosynthesis via de novo pathway in Leishmania orientalis

Class: Purine metabolism. Proteins placed by automatic annotation (unreviewed entries).

Sub-pathway: XMP from IMP
Step 1 of 1: IMP dehydrogenase (EC 1.1.1.205). Genes: LSCM4_06534 (A0A836H7I4), GMPR (LSCM4_06923, A0A836H952)
  IMP + NAD(+) + H2O = XMP + NADH + H(+) [RHEA:11708]
